Transport, Outer Membrane in Sphingomonas laterariae LNB2
Subsystem of EMBL GEMs Sphingomonas laterariae LNB2, a genome-scale metabolic model of Sphingomonas laterariae LNB2. It holds 20 reactions and 6 genes.
The model file names no subsystems; reactions are grouped by the subsystem or pathway that their identifiers have in BiGG, VMH, KEGG or MetaCyc, so a group may be only a fragment of its pathway.

1. Ketogluconate transport via diffusion  extracellular to periplasm (2DHGLCNtex)
   2-Dehydro-D-gluconate [extracellular space] <-> 2-Dehydro-D-gluconate [periplasm]

2. 3,4DHBZt2 (3_4DHBZt2)
   3,4-Dihydroxybenzoate [extracellular space] <-> 3,4-Dihydroxybenzoate [periplasm]

3. 3-methylbutanoic acid transport via diffusion (extracellular to periplasm) (3MBtex)
   3-Methylbutanoic acid [extracellular space] <-> 3-Methylbutanoic acid [periplasm]
   Genes: WP_089218175.1

4. 3OXOADPt LPAREN ex RPAREN (3OXOADPt_ex)
   3-Oxoadipate [extracellular space] <-> 3-Oxoadipate [periplasm]

5. 4-hydroxybenzaldehyde transport via diffusion (extracellular to periplasm) (4HBALDtex)
   4-Hydroxybenzaldehyde [extracellular space] <-> 4-Hydroxybenzaldehyde [periplasm]
   Genes: WP_089218175.1

6. 4-Hydroxybenzoate transport (extracellular) (4HBZtex)
   4-Hydroxybenzoate [extracellular space] <-> 4-Hydroxybenzoate [periplasm]
   Genes: WP_089218175.1

7. Arsenate transporter (extracellular to periplasm) (ASO4tex)
   Arsenate [extracellular space] <-> Arsenate [periplasm]
   Genes: WP_089218175.1

8. Benzyl alcohol transport via diffusion (extraorganism to periplasm) (BZALCtex)
   Benzyl alcohol [periplasm] <-> Benzyl alcohol [extracellular space]
   Genes: WP_089218175.1

9. Benzoate transport via diffusion (extracellular to periplasm) (BZtex)
   Benzoate [extracellular space] <-> Benzoate [periplasm]
   Genes: WP_089218175.1

10. Cromate transport via diffusion (extracellular to periplasm) (CRO4tex)
   Chromate [extracellular space] <-> Chromate [periplasm]
   Genes: WP_089218175.1

11. Guanine transport via diffusion (extracellular to periplasm) (GUAtex)
   Guanine [extracellular space] <-> Guanine [periplasm]
   Genes: WP_089218175.1

12. 4-hydroxyphenylacetate transport via diffusion (extracellular to periplasm) (HPAtex)
   4-Hydroxyphenylacetate [extracellular space] <-> 4-Hydroxyphenylacetate [periplasm]
   Genes: WP_089217918.1

13. Isobutyrate transport via diffusion (extracellular to periplasm) (IBTtex)
   Isobutyrate [extracellular space] <-> Isobutyrate [periplasm]
   Genes: WP_089218175.1

14. Oxalate:Formate antiporter (extracellular to periplasm) (OXFOtex)
   Oxalate [extracellular space] <-> Oxalate [periplasm]
   Genes: WP_089218175.1

15. Salmochelin S4 Fe III transport via ton system extracellular (SALCHS4FEtonex)
   H+ [periplasm] + Salmochelin-S4-Fe-III [extracellular space] -> H+ [cytosol] + Salmochelin-S4-Fe-III [periplasm]

16. Toluene  outer membrane porin transport (TOLtex)
   Toluene [extracellular space] <-> Toluene [periplasm]
   Genes: WP_089218175.1

17. Novobiocin transport via diffusion (extracellular to periplasm) (NOVBCNtex)
   Novobiocin [extracellular space] <-> Novobiocin [periplasm]
   Genes: none (spontaneous)

18. Novobiocin transport via TolC system (NOVBCNtpp)
   H+ [periplasm] + Novobiocin [periplasm] -> H+ [cytosol] + Novobiocin [extracellular space]
   Genes: (WP_089219567.1 and WP_089219568.1 and WP_089221255.1) or (WP_089219567.1 and WP_089219568.1 and WP_089221289.1)

19. Rifampin transport via diffusion (extracellular to periplasm) (RFAMPtex)
   Rifampin [extracellular space] <-> Rifampin [periplasm]
   Genes: none (spontaneous)

20. Rifampin transport via TolC system (RFAMPtpp)
   H+ [periplasm] + Rifampin [periplasm] -> H+ [cytosol] + Rifampin [extracellular space]
   Genes: (WP_089219567.1 and WP_089219568.1 and WP_089221255.1) or (WP_089219567.1 and WP_089219568.1 and WP_089221289.1)